Organism: Aspergillus fijiensis CBS 313.89. Proteins placed by automatic annotation (unreviewed entries).

Sub-pathway: L-histidine from 5-phospho-alpha-D-ribose 1-diphosphate
Step 1 of 9: ATP phosphoribosyltransferase (EC 2.4.2.17). Genes: BO72DRAFT_449324 (A0A8G1RL87)
  1-(5-phospho-beta-D-ribosyl)-ATP + diphosphate = 5-phospho-alpha-D-ribose 1-diphosphate + ATP [RHEA:18473]
Step 3 of 9: phosphoribosyl-AMP cyclohydrolase (EC 3.5.4.19); phosphoribosyl-ATP diphosphatase (EC 3.6.1.31); histidinol dehydrogenase (EC 1.1.1.23). Genes: BO72DRAFT_429880 (A0A8G1VYY1)
  1-(5-phospho-beta-D-ribosyl)-5'-AMP + H2O = 1-(5-phospho-beta-D-ribosyl)-5-[(5-phospho-beta-D-ribosylamino)methylideneamino]imidazole-4-carboxamide [RHEA:20049]
  1-(5-phospho-beta-D-ribosyl)-ATP + H2O = 1-(5-phospho-beta-D-ribosyl)-5'-AMP + diphosphate + H(+) [RHEA:22828]
  L-histidinol + 2 NAD(+) + H2O = L-histidine + 2 NADH + 3 H(+) [RHEA:20641]
Step 4 of 9: 1-(5-phosphoribosyl)-5-[(5-phosphoribosylamino)methylideneamino]imidazole-4-carboxamide isomerase (EC 5.3.1.16). Genes: BO72DRAFT_453557 (A0A8G1RGZ3)
  1-(5-phospho-beta-D-ribosyl)-5-[(5-phospho-beta-D-ribosylamino)methylideneamino]imidazole-4-carboxamide = 5-[(5-phospho-1-deoxy-D-ribulos-1-ylimino)methylamino]-1-(5-phospho-beta-D-ribosyl)imidazole-4-carboxamide [RHEA:15469]
Step 5 of 9: imidazole glycerol-phosphate synthase (EC 4.3.2.10); glutaminase (EC 3.5.1.2). Genes: BO72DRAFT_433675 (A0A8G1RME3)
  5-[(5-phospho-1-deoxy-D-ribulos-1-ylimino)methylamino]-1-(5-phospho-beta-D-ribosyl)imidazole-4-carboxamide + L-glutamine = D-erythro-1-(imidazol-4-yl)glycerol 3-phosphate + 5-amino-1-(5-phospho-beta-D-ribosyl)imidazole-4-carboxamide + L-glutamate + H(+) [RHEA:24793]
  L-glutamine + H2O = L-glutamate + NH4(+) [RHEA:15889]
Step 6 of 9: imidazoleglycerol-phosphate dehydratase (EC 4.2.1.19). Genes: BO72DRAFT_446058 (A0A8G1RVZ2)
  D-erythro-1-(imidazol-4-yl)glycerol 3-phosphate = 3-(imidazol-4-yl)-2-oxopropyl phosphate + H2O [RHEA:11040]
Step 8 of 9: histidinol-phosphatase (EC 3.1.3.15). Genes: BO72DRAFT_432835 (A0A8G1RNN7)
  L-histidinol phosphate + H2O = L-histidinol + phosphate [RHEA:14465]
Step 9 of 9: histidinol dehydrogenase (EC 1.1.1.23). Genes: BO72DRAFT_419814 (A0A8G1S202)
  L-histidinol + 2 NAD(+) + H2O = L-histidine + 2 NADH + 3 H(+) [RHEA:20641]

Pathway: L-histidine biosynthesis (amino-acid biosynthesis) in Aspergillus fijiensis CBS 313.89.
